Biosynthesis of various siderophores - Dyella sp. GSA-30
KEGG pathway dyg00975
Organism: Dyella sp. GSA-30 (Prokaryotes > Bacteria > other Gammaproteobacteria > Dyella)
Derived from the reference map by orthology, which does not show that the pathway is active here.
Class: Metabolism > Biosynthesis of other secondary metabolites

## Genes
- iucA (DYGSA30_25790): (GenBank) iron transporter [K28704; EC 6.3.2.-]
- lysA_1 (DYGSA30_25780): (GenBank) diaminopimelate decarboxylase [K28705; EC 4.1.1.-]
